GMP biosynthesis in Trichinella nelsoni

Class: Purine metabolism. Proteins placed by automatic annotation (unreviewed entries).

Other members. Genes: Gmps (T07_4317, A0A0V0RIA9)
